Purine metabolism - Halorussus vallis
KEGG pathway haxy00230
Organism: Halorussus vallis (Prokaryotes > Archaea > Methanobacteriota > Halorussus)
The steps and any description are KEGG's general ones. This genome's genes are matched to them by orthology.
Class: Metabolism > Nucleotide metabolism

[De novo purine biosynthesis, PRPP + glutamine => IMP (module M00048, complete in this genome)]
(1) 5-Phospho-alpha-D-ribose 1-diphosphate + L-Glutamine => 5-Phosphoribosylamine. 5-Phosphoribosylamine + Diphosphate + L-Glutamate <=> L-Glutamine + 5-Phospho-alpha-D-ribose 1-diphosphate + H2O (R01072, EC 2.4.2.14). Catalysed by amidophosphoribosyltransferase: purF (NGM07_06135).
(2) 5-Phosphoribosylamine => 5'-Phosphoribosylglycinamide. ATP + 5-Phosphoribosylamine + Glycine <=> ADP + Orthophosphate + 5'-Phosphoribosylglycinamide (R04144, EC 6.3.4.13). Catalysed by phosphoribosylamine---glycine ligase: purD (NGM07_03360).
(3) 5'-Phosphoribosylglycinamide => 5'-Phosphoribosyl-N-formylglycinamide. 10-Formyltetrahydrofolate + 5'-Phosphoribosylglycinamide <=> Tetrahydrofolate + 5'-Phosphoribosyl-N-formylglycinamide (R04325, EC 2.1.2.2). Catalysed by phosphoribosylglycinamide/phosphoribosylaminoimidazolecarboxamide formyltransferase: purH (NGM07_18120).
(4) 5'-Phosphoribosyl-N-formylglycinamide => 2-(Formamido)-N1-(5'-phosphoribosyl)acetamidine. ATP + 5'-Phosphoribosyl-N-formylglycinamide + L-Glutamine + H2O <=> ADP + Orthophosphate + 2-(Formamido)-N1-(5'-phosphoribosyl)acetamidine + L-Glutamate (R04463, EC 6.3.5.3). Catalysed by phosphoribosylformylglycinamidine synthase subunit PurS: purS (NGM07_09315); phosphoribosylformylglycinamidine synthase subunit PurQ / glutaminase: purQ (NGM07_09310); phosphoribosylformylglycinamidine synthase subunit PurL: purL (NGM07_01855).
(5) 2-(Formamido)-N1-(5'-phosphoribosyl)acetamidine => Aminoimidazole ribotide. ATP + 2-(Formamido)-N1-(5'-phosphoribosyl)acetamidine <=> ADP + Orthophosphate + Aminoimidazole ribotide (R04208, EC 6.3.3.1). Catalysed by phosphoribosylformylglycinamidine cyclo-ligase: purM (NGM07_02965).
(6) Aminoimidazole ribotide => 5-Carboxyamino-1-(5-phospho-D-ribosyl)imidazole. ATP + Aminoimidazole ribotide + HCO3- <=> ADP + Orthophosphate + 5-Carboxyamino-1-(5-phospho-D-ribosyl)imidazole (R07404, EC 6.3.4.18). Catalysed by 5-(carboxyamino)imidazole ribonucleotide synthase: NGM07_19405.
(7) 5-Carboxyamino-1-(5-phospho-D-ribosyl)imidazole <=> 1-(5-Phospho-D-ribosyl)-5-amino-4-imidazolecarboxylate (R07405, EC 5.4.99.18). Catalysed by 5-(carboxyamino)imidazole ribonucleotide mutase: purE (NGM07_19410).
(8) 1-(5-Phospho-D-ribosyl)-5-amino-4-imidazolecarboxylate <=> 1-(5'-Phosphoribosyl)-5-amino-4-(N-succinocarboxamide)-imidazole. ATP + 1-(5-Phospho-D-ribosyl)-5-amino-4-imidazolecarboxylate + L-Aspartate <=> ADP + Orthophosphate + 1-(5'-Phosphoribosyl)-5-amino-4-(N-succinocarboxamide)-imidazole (R04591, EC 6.3.2.6). Catalysed by phosphoribosylaminoimidazole-succinocarboxamide synthase: NGM07_09335.
(9) 1-(5'-Phosphoribosyl)-5-amino-4-(N-succinocarboxamide)-imidazole <=> 1-(5'-Phosphoribosyl)-5-amino-4-imidazolecarboxamide. 1-(5'-Phosphoribosyl)-5-amino-4-(N-succinocarboxamide)-imidazole <=> Fumarate + 1-(5'-Phosphoribosyl)-5-amino-4-imidazolecarboxamide (R04559, EC 4.3.2.2). Catalysed by adenylosuccinate lyase: purB (NGM07_18125).
(10) 1-(5'-Phosphoribosyl)-5-amino-4-imidazolecarboxamide => 1-(5'-Phosphoribosyl)-5-formamido-4-imidazolecarboxamide. 10-Formyltetrahydrofolate + 1-(5'-Phosphoribosyl)-5-amino-4-imidazolecarboxamide <=> Tetrahydrofolate + 1-(5'-Phosphoribosyl)-5-formamido-4-imidazolecarboxamide (R04560, EC 2.1.2.3). Catalysed by phosphoribosylglycinamide/phosphoribosylaminoimidazolecarboxamide formyltransferase: purH.
(11) 1-(5'-Phosphoribosyl)-5-formamido-4-imidazolecarboxamide <=> IMP. IMP + H2O <=> 1-(5'-Phosphoribosyl)-5-formamido-4-imidazolecarboxamide (R01127, EC 3.5.4.10). Catalysed by IMP cyclohydrolase: NGM07_11925.

[Adenine ribonucleotide biosynthesis, IMP => ADP,ATP (module M00049, complete in this genome)]
(1) IMP => N6-(1,2-Dicarboxyethyl)-AMP. GTP + IMP + L-Aspartate <=> GDP + Orthophosphate + N6-(1,2-Dicarboxyethyl)-AMP (R01135, EC 6.3.4.4). Catalysed by adenylosuccinate synthase: NGM07_01685.
(2) N6-(1,2-Dicarboxyethyl)-AMP => AMP. N6-(1,2-Dicarboxyethyl)-AMP <=> Fumarate + AMP (R01083, EC 4.3.2.2). Catalysed by adenylosuccinate lyase: purB.
(3) AMP <=> ADP. ATP + AMP <=> 2 ADP (R00127, EC 2.7.4.3). Catalysed by adenylate kinase: NGM07_07005; adenylate kinase: NGM07_02535.
(4) ADP <=> ATP. ATP + NDP <=> ADP + Nucleoside triphosphate (R00331, EC 2.7.4.6). Catalysed by nucleoside-diphosphate kinase: ndk (NGM07_03205).

[Deoxyribonucleotide biosynthesis, ADP/GDP/CDP/UDP => dATP/dGTP/dCTP/dUTP (module M00053, complete in this genome)]
(1) ADP => dADP. dADP + Thioredoxin disulfide + H2O <=> Thioredoxin + ADP (R02017, EC 1.17.4.1). Catalysed by ribonucleoside-diphosphate reductase alpha chain: NGM07_06485, NGM07_21365; ribonucleoside-diphosphate reductase beta chain: NGM07_21360.
(2) dADP <=> dATP. ATP + dADP <=> ADP + dATP (R01137, EC 2.7.4.6). Catalysed by nucleoside-diphosphate kinase: ndk.
(3) New starting compound: GDP => dGDP. dGDP + Thioredoxin disulfide + H2O <=> GDP + Thioredoxin (R02019, EC 1.17.4.1). Catalysed by ribonucleoside-diphosphate reductase alpha chain: NGM07_06485, NGM07_21365; ribonucleoside-diphosphate reductase beta chain: NGM07_21360.
(4) dGDP <=> dGTP. ATP + dGDP <=> ADP + dGTP (R01857, EC 2.7.4.6). Catalysed by nucleoside-diphosphate kinase: ndk.
(5) New starting compound: CDP => dCDP. dCDP + Thioredoxin disulfide + H2O <=> Thioredoxin + CDP (R02024, EC 1.17.4.1). Catalysed by ribonucleoside-diphosphate reductase alpha chain: NGM07_06485, NGM07_21365; ribonucleoside-diphosphate reductase beta chain: NGM07_21360.
(6) dCDP => dCTP. ATP + dCDP <=> ADP + dCTP (R02326, EC 2.7.4.6). Catalysed by nucleoside-diphosphate kinase: ndk.
(7) New starting compound: UDP => dUDP. dUDP + Thioredoxin disulfide + H2O <=> Thioredoxin + UDP (R02018, EC 1.17.4.1). Catalysed by ribonucleoside-diphosphate reductase alpha chain: NGM07_06485, NGM07_21365; ribonucleoside-diphosphate reductase beta chain: NGM07_21360.
(8) dUDP => dUTP. ATP + dUDP <=> ADP + dUTP (R02331, EC 2.7.4.6). Catalysed by nucleoside-diphosphate kinase: ndk.

[Guanine ribonucleotide biosynthesis, IMP => GDP,GTP (module M00050, partly present)]
(1) IMP => Xanthosine 5'-phosphate. IMP + NAD+ + H2O <=> Xanthosine 5'-phosphate + NADH + H+ (R01130, EC 1.1.1.205). Catalysed by IMP dehydrogenase: guaB (NGM07_02375).
(2) Xanthosine 5'-phosphate => GMP. ATP + Xanthosine 5'-phosphate + Ammonia <=> AMP + Diphosphate + GMP (R01230, EC 6.3.5.2). Catalysed by GMP synthase (glutamine-hydrolysing): guaA (NGM07_07980), NGM07_10745, NGM07_15875, NGM07_18840. Alternatively: ATP + Xanthosine 5'-phosphate + L-Glutamine + H2O <=> AMP + Diphosphate + GMP + L-Glutamate (R01231, EC 6.3.5.2). Catalysed by GMP synthase (glutamine-hydrolysing): guaA, NGM07_10745, NGM07_15875, NGM07_18840.
(3) GMP <=> GDP. Reaction R00332. No gene is listed for this step.
(4) GDP <=> GTP. ATP + GDP <=> ADP + GTP (R00330, EC 2.7.4.6). Catalysed by nucleoside-diphosphate kinase: ndk.

[Further reactions]
- IMP => Inosine. IMP + H2O <=> Inosine + Orthophosphate (R01126, EC 3.1.3.5). Catalysed by 5'/3'-nucleotidase: surE (NGM07_04785).
- AMP => Adenosine. AMP + H2O <=> Adenosine + Orthophosphate (R00183, EC 3.1.3.5). Catalysed by 5'/3'-nucleotidase: surE.
- GMP => Guanosine. GMP + H2O <=> Guanosine + Orthophosphate (R01227, EC 3.1.3.5). Catalysed by 5'/3'-nucleotidase: surE.
- Guanosine <=> Guanine. Guanosine + Orthophosphate <=> Guanine + alpha-D-Ribose 1-phosphate (R02147, EC 2.4.2.15). Catalysed by guanosine phosphorylase: NGM07_08120.
- D-Ribose 5-phosphate => 5-Phospho-alpha-D-ribose 1-diphosphate. ATP + D-Ribose 5-phosphate <=> AMP + 5-Phospho-alpha-D-ribose 1-diphosphate (R01049, EC 2.7.6.1). Catalysed by ribose-phosphate pyrophosphokinase: prs (NGM07_13110).
- 1-(5'-Phosphoribosyl)-5-amino-4-imidazolecarboxamide <=> 5-Amino-4-imidazolecarboxyamide. 1-(5'-Phosphoribosyl)-5-amino-4-imidazolecarboxamide + Diphosphate <=> 5-Amino-4-imidazolecarboxyamide + 5-Phospho-alpha-D-ribose 1-diphosphate (R04378, EC 2.4.2.7). Catalysed by adenine phosphoribosyltransferase: hpt (NGM07_07630), NGM07_12400, hpt (NGM07_19700).
- Adenine => Hypoxanthine. Adenine + H2O <=> Hypoxanthine + Ammonia (R01244, EC 3.5.4.2). Catalysed by adenine deaminase: NGM07_05540.
- dAMP <=> dADP. ATP + dAMP <=> ADP + dADP (R01547, EC 2.7.4.3). Catalysed by adenylate kinase: NGM07_07005; adenylate kinase: NGM07_02535.
- dAMP <=> Deoxyadenosine. dAMP + H2O <=> Deoxyadenosine + Orthophosphate (R02088, EC 3.1.3.5). Catalysed by 5'/3'-nucleotidase: surE.
- AMP <=> Adenine. AMP + Diphosphate <=> Adenine + 5-Phospho-alpha-D-ribose 1-diphosphate (R00190, EC 2.4.2.7). Catalysed by adenine phosphoribosyltransferase: hpt, NGM07_12400.
- Xanthosine 5'-phosphate => Xanthosine. Xanthosine 5'-phosphate + H2O <=> Xanthosine + Orthophosphate (R02719, EC 3.1.3.5). Catalysed by 5'/3'-nucleotidase: surE.
- ADP => P1,P4-Bis(5'-adenosyl)tetraphosphate. ADP + ATP <=> Orthophosphate + P1,P4-Bis(5'-adenosyl)tetraphosphate (R00126, EC 2.7.7.53). Catalysed by ATP adenylyltransferase: NGM07_08305.
- ATP => 3',5'-Cyclic AMP. ATP <=> 3',5'-Cyclic AMP + Diphosphate (R00089, EC 4.6.1.1). Catalysed by adenylate cyclase, class 2: cyaB (NGM07_03125).
- dGTP => dGMP. dGTP + H2O <=> dGMP + Diphosphate (R01855, EC 3.6.1.-). Catalysed by XTP/dITP diphosphohydrolase: NGM07_09400.
- dGMP <=> Deoxyguanosine. dGMP + H2O <=> Deoxyguanosine + Orthophosphate (R01968, EC 3.1.3.5). Catalysed by 5'/3'-nucleotidase: surE.
- N6-Succino-2-amino-2'-deoxyadenylate => dZMP. N6-Succino-2-amino-2'-deoxyadenylate <=> dZMP + Fumarate (R12851, EC 4.3.2.2). Catalysed by adenylosuccinate lyase: purB.
- dZDP => dZTP. dZDP + ATP <=> dZTP + ADP (R12853, EC 2.7.4.6). Catalysed by nucleoside-diphosphate kinase: ndk.
- GTP => 3',5'-Cyclic GMP. GTP <=> 3',5'-Cyclic GMP + Diphosphate (R00434, EC 4.6.1.1). Catalysed by adenylate cyclase, class 2: cyaB.
- ITP => IDP. ITP + H2O <=> IDP + Orthophosphate (R00719, EC 3.6.1.73). Catalysed by inosine/xanthosine triphosphatase: yjjX (NGM07_17185).
- IDP <=> ITP. ATP + IDP <=> ADP + ITP (R00722, EC 2.7.4.6). Catalysed by nucleoside-diphosphate kinase: ndk.
- ITP => IMP. ITP + H2O <=> IMP + Diphosphate (R00720, EC 3.6.1.66). Catalysed by XTP/dITP diphosphohydrolase: NGM07_09400.
- ADP-ribose => D-Ribose 5-phosphate. ADP-ribose + H2O <=> AMP + D-Ribose 5-phosphate (R01054, EC 3.6.1.13, 3.6.1.-). Catalysed by ADP-ribose diphosphatase: NGM07_09170, NGM07_14265.
- alpha-D-Ribose 1-phosphate <=> D-Ribose 5-phosphate (R01057, EC 5.4.2.2, 5.4.2.7). Catalysed by phosphomannomutase / phosphoglucomutase: glmM (NGM07_13135); phosphopentomutase: NGM07_19340.
- XTP => Xanthosine 5'-phosphate. XTP + H2O <=> Xanthosine 5'-phosphate + Diphosphate (R02720, EC 3.6.1.66). Catalysed by XTP/dITP diphosphohydrolase: NGM07_09400.
- dIDP <=> dITP. ATP + dIDP <=> ADP + dITP (R03530, EC 2.7.4.6). Catalysed by nucleoside-diphosphate kinase: ndk.
- dITP => 2'-Deoxyinosine 5'-phosphate. dITP + H2O <=> 2'-Deoxyinosine 5'-phosphate + Diphosphate (R03531, EC 3.6.1.66). Catalysed by XTP/dITP diphosphohydrolase: NGM07_09400.
- 2',3'-Cyclic AMP => 3'-AMP. 2',3'-Cyclic AMP + H2O <=> 3'-AMP (R03537, EC 3.1.4.16). Catalysed by 2',3'-cyclic-nucleotide 2'-phosphodiesterase / 3'-nucleotidase: NGM07_03500, NGM07_03890.
- 3'-AMP => Adenosine. 3'-AMP + H2O <=> Adenosine + Orthophosphate (R01562, EC 3.1.3.6). Catalysed by 2',3'-cyclic-nucleotide 2'-phosphodiesterase / 3'-nucleotidase: NGM07_03500, NGM07_03890; 5'/3'-nucleotidase: surE.
- 2',3'-Cyclic GMP => Guanosine 3'-phosphate. 2',3'-Cyclic GMP + H2O <=> Guanosine 3'-phosphate (R05135, EC 3.1.4.16). Catalysed by 2',3'-cyclic-nucleotide 2'-phosphodiesterase / 3'-nucleotidase: NGM07_03500, NGM07_03890.
- Guanosine 3'-phosphate => Guanosine. Guanosine 3'-phosphate + H2O <=> Guanosine + Orthophosphate (R02148, EC 3.1.3.6). Catalysed by 2',3'-cyclic-nucleotide 2'-phosphodiesterase / 3'-nucleotidase: NGM07_03500, NGM07_03890; 5'/3'-nucleotidase: surE.
- Adenylyl sulfate => P1,P4-Bis(5'-adenosyl)tetraphosphate. Adenylyl sulfate + ATP <=> Sulfate + P1,P4-Bis(5'-adenosyl)tetraphosphate (R01618, EC 2.7.7.53). Catalysed by ATP adenylyltransferase: NGM07_08305.

[Modules complete in this genome]
- De novo purine biosynthesis, PRPP + glutamine => IMP (M00048)
- Adenine ribonucleotide biosynthesis, IMP => ADP,ATP (M00049)
- Deoxyribonucleotide biosynthesis, ADP/GDP/CDP/UDP => dATP/dGTP/dCTP/dUTP (M00053)
- PRPP biosynthesis, ribose-5P => PRPP (M00005)
